MapMan bin: Lipid metabolism > lipid degradation > fatty acid degradation > glyoxylate cycle > isocitrate lyase
Species: Musa acuminata
Database: MapMan bin assignment (PLAZA 5.0)
Identifier: 5.7.3.6.3
Parent bin: Lipid metabolism > lipid degradation > fatty acid degradation > glyoxylate cycle

Genes assigned to this bin (1):
- Ma09_g11440
